Pathway: Tryptophan metabolism - Cardiocondyla obscurior
KEGG pathway cobs00380
Organism: Cardiocondyla obscurior (Eukaryotes > Animals > Insects > Hymenoptera)
Derived from the reference map by orthology, which does not show that the pathway is active here.
Only part of this genome's gene assignments is listed here.
Class: Metabolism > Amino acid metabolism

## Melatonin biosynthesis, animals, tryptophan => serotonin => melatonin (module M00037, partly present)
1) L-Tryptophan => 5-Hydroxy-L-tryptophan. Tetrahydrobiopterin + L-Tryptophan + Oxygen <=> 5-Hydroxy-L-tryptophan + Dihydrobiopterin + H2O (R01814, EC 1.14.16.4). Catalysed by tryptophan 5-monooxygenase: Trhn (139106070).
2) 5-Hydroxy-L-tryptophan => Serotonin. 5-Hydroxy-L-tryptophan <=> Serotonin + CO2 (R02701, EC 4.1.1.28). Catalysed by aromatic-L-amino-acid/L-tryptophan decarboxylase: Ddc (139102453), 139106238.
3) Serotonin => N-Acetylserotonin. Reaction R02911.
4) N-Acetylserotonin => Melatonin. Reaction R03130.

## Further reactions
L-Tryptophan => L-Formylkynurenine. L-Tryptophan + Oxygen <=> L-Formylkynurenine (R00678, EC 1.13.11.11). Catalysed by tryptophan 2,3-dioxygenase: Vermilion (139107791).
L-Formylkynurenine => L-Kynurenine. L-Formylkynurenine + H2O <=> Formate + L-Kynurenine (R01959, EC 3.5.1.9). Catalysed by arylformamidase: Kfase (139109395).
L-Kynurenine => 3-Hydroxy-L-kynurenine. L-Kynurenine + Oxygen + NADPH + H+ <=> 3-Hydroxy-L-kynurenine + NADP+ + H2O (R01960, EC 1.14.13.9). Catalysed by kynurenine 3-monooxygenase: Cn (139107883).
L-Tryptophan => Tryptamine. L-Tryptophan <=> Tryptamine + CO2 (R00685, EC 4.1.1.105, 4.1.1.28). Catalysed by aromatic-L-amino-acid/L-tryptophan decarboxylase: Ddc, 139106238.
3-Hydroxyanthranilate => Cinnavalininate. 2 3-Hydroxyanthranilate + 4 Oxygen <=> Cinnavalininate + 2 Superoxide + 2 Hydrogen peroxide + 2 H+ (R02670, EC 1.11.1.6). Catalysed by catalase: Cat (139108528).
Indole-3-acetaldehyde => Indole-3-acetate. Indole-3-acetaldehyde + NAD+ + H2O <=> Indole-3-acetate + NADH + H+ (R02678, EC 1.2.1.3). Catalysed by aldehyde dehydrogenase (NAD+): 139103531, Aldh (139109345); aldehyde dehydrogenase family 7 member A1: Aldh7a1 (139110185).
Formylanthranilate => Anthranilate. Formylanthranilate + H2O <=> Formate + Anthranilate (R00988, EC 3.5.1.9). Catalysed by arylformamidase: Kfase.
L-Kynurenine => 4-(2-Aminophenyl)-2,4-dioxobutanoate. L-Kynurenine + 2-Oxoglutarate <=> 4-(2-Aminophenyl)-2,4-dioxobutanoate + L-Glutamate (R01956, EC 2.6.1.7). Catalysed by kynurenine---oxoglutarate transaminase / cysteine-S-conjugate beta-lyase / glutamine---phenylpyruvate transaminase: Kyat (139104218); kynurenine/2-aminoadipate aminotransferase: 139106249, 139113215.
3-Hydroxy-L-kynurenine => 4-(2-Amino-3-hydroxyphenyl)-2,4-dioxobutanoate. 3-Hydroxy-L-kynurenine + 2-Oxoglutarate <=> 4-(2-Amino-3-hydroxyphenyl)-2,4-dioxobutanoate + L-Glutamate (R04171, EC 2.6.1.7). Catalysed by kynurenine---oxoglutarate transaminase / cysteine-S-conjugate beta-lyase / glutamine---phenylpyruvate transaminase: Kyat; kynurenine/2-aminoadipate aminotransferase: 139106249, 139113215.
2-Oxoadipate => Glutaryl-CoA. 2-Oxoadipate + CoA + NAD+ <=> Glutaryl-CoA + CO2 + NADH + H+ (R01933, EC 1.2.1.-). Catalysed by dihydrolipoyl dehydrogenase: 139103990; 2-oxoglutarate dehydrogenase E2 component (dihydrolipoamide succinyltransferase): 139102073; 2-oxoadipate dehydrogenase E1 component: 139110719.
Glutaryl-CoA => Crotonoyl-CoA. Glutaryl-CoA + Electron-transferring flavoprotein <=> Crotonoyl-CoA + Reduced electron-transferring flavoprotein + CO2 (R02488, EC 1.3.8.6). Catalysed by glutaryl-CoA dehydrogenase: 139102479.
Crotonoyl-CoA => (S)-3-Hydroxybutanoyl-CoA. (S)-3-Hydroxybutanoyl-CoA <=> Crotonoyl-CoA + H2O (R03026, EC 4.2.1.17). Catalysed by enoyl-CoA hydratase: Echs1 (139106846); enoyl-CoA hydratase / long-chain 3-hydroxyacyl-CoA dehydrogenase: Mtpalpha (139111566).
Acetoacetyl-CoA => Acetyl-CoA. 2 Acetyl-CoA <=> CoA + Acetoacetyl-CoA (R00238, EC 2.3.1.9). Catalysed by acetyl-CoA C-acetyltransferase: Acat1 (139103884), Acat2 (139105997).
5-Hydroxy-N-formylkynurenine => 5-Hydroxykynurenine. 5-Hydroxy-N-formylkynurenine + H2O <=> 5-Hydroxykynurenine + Formate (R04911, EC 3.5.1.9). Catalysed by arylformamidase: Kfase.
5-Hydroxykynurenine => 5-Hydroxykynurenamine. 5-Hydroxykynurenamine + CO2 <=> 5-Hydroxykynurenine (R04909, EC 4.1.1.28). Catalysed by aromatic-L-amino-acid/L-tryptophan decarboxylase: Ddc, 139106238.
5-Hydroxyindoleacetaldehyde => 5-Hydroxyindoleacetate. 5-Hydroxyindoleacetaldehyde + NAD+ + H2O <=> 5-Hydroxyindoleacetate + H+ + NADH (R04903, EC 1.2.1.3). Catalysed by aldehyde dehydrogenase (NAD+): 139103531, Aldh; aldehyde dehydrogenase family 7 member A1: Aldh7a1.
